EIF5A hypusination in Hydra vulgaris

Class: Protein modification. Proteins placed by automatic annotation (unreviewed entries).

Member: deoxyhypusine monooxygenase (EC 1.14.99.29). Genes: DOHH (T2M6J0)
  [eIF5A protein]-deoxyhypusine + AH2 + O2 = [eIF5A protein]-hypusine + A + H2O [RHEA:14101]
